A KEGG organism pathway
Organism: Phodopus roborovskii (desert hamster) (Eukaryotes > Animals > Mammals > Rodents)
Projected from a reference pathway through KEGG orthologs, so not all of it need apply to this organism.

Interactions and regulation (reference wiring, genes placed by orthology)
- Key: -> activation, -| inhibition, => induced expression, =| repressed expression, --- binding, -+- dissociation, ..> indirect effect, -/- lost interaction, ... state change.
- Vamp1/Vamp2/Vamp3 -> the complex of Snap23 + Stx1a group (Stx1a, Stx1b, Stx3, Stx2, Stx4, 127218131 [STX1B_2_3])
- Vamp4 -> the complex of Snap23 + Stx1a group
- Vamp4 -> the complex of Stx16 + Stx6/127238580 [STX6] + Vti1b/Vti1a
- Ykt6 -> the complex of Vti1b/Vti1a + Stx8 + Stx7
- Bet1/Bet1l -> the complex of Sec22b + Gosr2 + Stx5
- Sec22b -> the complex of Bnip1 + Use1 + Stx18

Genes
- Stx1a (127236986): syntaxin 1A [K04560]
- 127218131: syntaxin 1B/2/3 [K08486]
- Stx1b (127228403): syntaxin 1B/2/3 [K08486]
- Stx3 (127228880): syntaxin 1B/2/3 [K08486]
- Stx2 (127236934): syntaxin 1B/2/3 [K08486]
- Stx19 (127227420): syntaxin 11 [K08487]
- Stx11 (127237786): syntaxin 11 [K08487]
- Stx7 (127215075): syntaxin 7 [K08488]
- Stx16 (127222847): syntaxin 16 [K08489]
- Stx5 (127228806): syntaxin 5 [K08490]
- Stx17 (127224683): syntaxin 17 [K08491]
- Stx18 (127233720): syntaxin 18 [K08492]
- Vti1b (127230902): vesicle transport through interaction with t-SNAREs 1 [K08493]
- Vti1a (127233251): vesicle transport through interaction with t-SNAREs 1 [K08493]
- Gosr1 (127218891): Golgi SNAP receptor complex member 1 [K08495]
- Gosr2 (127217590): Golgi SNAP receptor complex member 2 [K08496]
- Bnip1 (127219454): protein transport protein SEC20 [K08497]
- Stx6 (127223429): syntaxin 6 [K08498]
- 127238580: syntaxin 6 [K08498]
- Stx8 (127219106): syntaxin 8 [K08501]
- Bet1 (127216479): blocked early in transport 1 [K08504]
- Bet1l (127228514): blocked early in transport 1 [K08504]
- Use1 (127217244): unconventional SNARE in the endoplasmic reticulum protein 1 [K08507]
- Snap23 (127221590): synaptosomal-associated protein 23 [K08508]
- Snap29 (127226931): synaptosomal-associated protein 29 [K08509]
- Vamp1 (127212874): vesicle-associated membrane protein 1 [K08510]
- Vamp8 (127235666): vesicle-associated membrane protein 8 [K08512]
- Vamp4 (127223487): vesicle-associated membrane protein 4 [K08513]
- Vamp5 (127235713): vesicle-associated membrane protein 5 [K08514]
- Vamp7 (127218377): vesicle-associated membrane protein 7 [K08515]
- 127232416: vesicle-associated membrane protein 7 [K08515]
- Ykt6 (127233854): synaptobrevin homolog YKT6 [K08516]
- Sec22b (127233128): vesicle transport protein SEC22 [K08517]
- Stx4 (127228404): syntaxin 4 [K13502]
- Vamp2 (127219084): vesicle-associated membrane protein 2 [K13504]
- Vamp3 (127213445): vesicle-associated membrane protein 3 [K13505]

The pathway described above: SNARE interactions in vesicular transport - Phodopus roborovskii (desert hamster)
KEGG pathway prob04130
Class: Genetic Information Processing > Folding, sorting and degradation
